# Peptidoglycan biosynthesis - Mycolicibacterium mageritense
KEGG pathway mmat00550
Organism: Mycolicibacterium mageritense (Prokaryotes > Bacteria > Actinomycetota > Mycolicibacterium)
The steps and any description are KEGG's general ones. This genome's genes are matched to them by orthology.
Class: Metabolism > Glycan biosynthesis and metabolism

Peptidoglycan is a macromolecule made of long aminosugar strands cross-linked by short peptides. It forms the cell wall in bacteria surrounding the cytoplasmic membrane. The glycan strands are typically comprised of repeating N-acetylglucosamine (GlcNAc) and N-acetylmuramic acid (MurNAc) disaccharides. Each MurNAc is linked to a peptide of three to five amino acid residues. Disaccharide subunits are first assembled on the cytoplasmic side of the bacterial membrane on a polyisoprenoid anchor (lipid I and II). Polymerization of disaccharide subunits by transglycosylases and cross-linking of glycan strands by transpeptidases occur on the other side of the membrane. Bacterial cell wall biosynthesis inhibitors form a major class of antibiotics.

## Reactions
  UDP-N-acetyl-alpha-D-glucosamine => UDP-N-acetyl-3-(1-carboxyvinyl)-D-glucosamine. Phosphoenolpyruvate + UDP-N-acetyl-alpha-D-glucosamine <=> UDP-N-acetyl-3-(1-carboxyvinyl)-D-glucosamine + Orthophosphate (R00660, EC 2.5.1.7). Catalysed by UDP-N-acetylglucosamine 1-carboxyvinyltransferase: murA (MMAGJ_01960).
  UDP-N-acetyl-3-(1-carboxyvinyl)-D-glucosamine => UDP-N-acetylmuramate. UDP-N-acetylmuramate + NAD+ <=> UDP-N-acetyl-3-(1-carboxyvinyl)-D-glucosamine + NADH + H+ (R03191, EC 1.3.1.98). Catalysed by UDP-N-acetylmuramate dehydrogenase: murB (MMAGJ_38110).
  UDP-N-acetylmuramate => UDP-N-acetylmuramoyl-L-alanine. ATP + UDP-N-acetylmuramate + L-Alanine <=> ADP + Orthophosphate + UDP-N-acetylmuramoyl-L-alanine (R03193, EC 6.3.2.8). Catalysed by UDP-N-acetylmuramate--alanine ligase: murC (MMAGJ_71940).
  UDP-N-acetylmuramoyl-L-alanine => UDP-N-acetylmuramoyl-L-alanyl-D-glutamate. ATP + UDP-N-acetylmuramoyl-L-alanine + D-Glutamate <=> ADP + Orthophosphate + UDP-N-acetylmuramoyl-L-alanyl-D-glutamate (R02783, EC 6.3.2.9). Catalysed by UDP-N-acetylmuramoylalanine--D-glutamate ligase: murD (MMAGJ_71970).
  UDP-N-acetylmuramoyl-L-alanyl-gamma-D-glutamyl-L-lysine + D-Alanyl-D-alanine => UDPMurNAc(oyl-L-Ala-D-gamma-Glu-L-Lys-D-Ala-D-Ala). ATP + UDP-N-acetylmuramoyl-L-alanyl-gamma-D-glutamyl-L-lysine + D-Alanyl-D-alanine <=> ADP + Orthophosphate + UDPMurNAc(oyl-L-Ala-D-gamma-Glu-L-Lys-D-Ala-D-Ala) (R04573, EC 6.3.2.10). Catalysed by UDP-N-acetylmuramoyl-tripeptide--D-alanyl-D-alanine ligase: murF (MMAGJ_71990).
  UDPMurNAc(oyl-L-Ala-D-gamma-Glu-L-Lys-D-Ala-D-Ala) + di-trans,poly-cis-Undecaprenyl phosphate => MurAc(oyl-L-Ala-D-gamma-Glu-L-Lys-D-Ala-D-Ala)-diphospho-undecaprenol. UDPMurNAc(oyl-L-Ala-D-gamma-Glu-L-Lys-D-Ala-D-Ala) + di-trans,poly-cis-Undecaprenyl phosphate <=> UMP + MurAc(oyl-L-Ala-D-gamma-Glu-L-Lys-D-Ala-D-Ala)-diphospho-undecaprenol (R05629, EC 2.7.8.13). Catalysed by phospho-N-acetylmuramoyl-pentapeptide-transferase: mraY_1 (MMAGJ_71980), mraY_2 (MMAGJ_72910).
  MurAc(oyl-L-Ala-D-gamma-Glu-L-Lys-D-Ala-D-Ala)-diphospho-undecaprenol => Undecaprenyl-diphospho-N-acetylmuramoyl-(N-acetylglucosamine)-L-alanyl-gamma-D-glutamyl-L-lysyl-D-alanyl-D-alanine. MurAc(oyl-L-Ala-D-gamma-Glu-L-Lys-D-Ala-D-Ala)-diphospho-undecaprenol + UDP-N-acetyl-alpha-D-glucosamine <=> Undecaprenyl-diphospho-N-acetylmuramoyl-(N-acetylglucosamine)-L-alanyl-gamma-D-glutamyl-L-lysyl-D-alanyl-D-alanine + UDP (R05662, EC 2.4.1.227). Catalysed by UDP-N-acetylglucosamine--N-acetylmuramyl-(pentapeptide) pyrophosphoryl-undecaprenol N-acetylglucosamine transferase: murG (MMAGJ_71950).
  Undecaprenyl-diphospho-N-acetylmuramoyl-(N-acetylglucosamine)-L-alanyl-gamma-D-glutamyl-L-lysyl-D-alanyl-D-alanine => Undecaprenyl-diphospho-N-acetylmuramoyl-(N-acetylglucosamine)-L-alanyl-D-isoglutaminyl-L-lysyl-D-alanyl-D-alanine. ATP + Undecaprenyl-diphospho-N-acetylmuramoyl-(N-acetylglucosamine)-L-alanyl-gamma-D-glutamyl-L-lysyl-D-alanyl-D-alanine + Ammonia <=> ADP + Orthophosphate + Undecaprenyl-diphospho-N-acetylmuramoyl-(N-acetylglucosamine)-L-alanyl-D-isoglutaminyl-L-lysyl-D-alanyl-D-alanine (R05030, EC 6.3.5.13). Catalysed by lipid II isoglutaminyl synthase (glutamine-hydrolysing): MMAGJ_30930; lipid II isoglutaminyl synthase (glutamine-hydrolysing): MMAGJ_30940.
  UDP-N-acetylmuramoyl-L-alanyl-D-glutamate => UDP-N-acetylmuramoyl-L-alanyl-gamma-D-glutamyl-meso-2,6-diaminopimelate. ATP + UDP-N-acetylmuramoyl-L-alanyl-D-glutamate + meso-2,6-Diaminoheptanedioate <=> ADP + Orthophosphate + UDP-N-acetylmuramoyl-L-alanyl-gamma-D-glutamyl-meso-2,6-diaminopimelate (R02788, EC 6.3.2.13). Catalysed by UDP-N-acetylmuramoyl-L-alanyl-D-glutamate--2,6-diaminopimelate ligase: murE (MMAGJ_72000).
  UDP-N-acetylmuramoyl-L-alanyl-gamma-D-glutamyl-meso-2,6-diaminopimelate + D-Alanyl-D-alanine => UDP-N-acetylmuramoyl-L-alanyl-D-glutamyl-6-carboxy-L-lysyl-D-alanyl-D-alanine. ATP + UDP-N-acetylmuramoyl-L-alanyl-gamma-D-glutamyl-meso-2,6-diaminopimelate + D-Alanyl-D-alanine <=> ADP + Orthophosphate + UDP-N-acetylmuramoyl-L-alanyl-D-glutamyl-6-carboxy-L-lysyl-D-alanyl-D-alanine (R04617, EC 6.3.2.10). Catalysed by UDP-N-acetylmuramoyl-tripeptide--D-alanyl-D-alanine ligase: murF.
  UDP-N-acetylmuramoyl-L-alanyl-D-glutamyl-6-carboxy-L-lysyl-D-alanyl-D-alanine + di-trans,poly-cis-Undecaprenyl phosphate => Undecaprenyl-diphospho-N-acetylmuramoyl-L-alanyl-D-glutamyl-meso-2,6-diaminopimeloyl-D-alanyl-D-alanine. UDP-N-acetylmuramoyl-L-alanyl-D-glutamyl-6-carboxy-L-lysyl-D-alanyl-D-alanine + di-trans,poly-cis-Undecaprenyl phosphate <=> UMP + Undecaprenyl-diphospho-N-acetylmuramoyl-L-alanyl-D-glutamyl-meso-2,6-diaminopimeloyl-D-alanyl-D-alanine (R05630, EC 2.7.8.13). Catalysed by phospho-N-acetylmuramoyl-pentapeptide-transferase: mraY_1, mraY_2.
  Undecaprenyl-diphospho-N-acetylmuramoyl-L-alanyl-D-glutamyl-meso-2,6-diaminopimeloyl-D-alanyl-D-alanine => Undecaprenyl-diphospho-N-acetylmuramoyl-(N-acetylglucosamine)-L-alanyl-D-glutamyl-meso-2,6-diaminopimeloyl-D-alanyl-D-alanine. Undecaprenyl-diphospho-N-acetylmuramoyl-L-alanyl-D-glutamyl-meso-2,6-diaminopimeloyl-D-alanyl-D-alanine + UDP-N-acetyl-alpha-D-glucosamine <=> Undecaprenyl-diphospho-N-acetylmuramoyl-(N-acetylglucosamine)-L-alanyl-D-glutamyl-meso-2,6-diaminopimeloyl-D-alanyl-D-alanine + UDP (R05032, EC 2.4.1.227). Catalysed by UDP-N-acetylglucosamine--N-acetylmuramyl-(pentapeptide) pyrophosphoryl-undecaprenol N-acetylglucosamine transferase: murG.
  UDP-N-acetyl-3-(1-carboxyvinyl)-D-glucosamine => UDP-N-acetylmuramate. UDP-N-acetylmuramate + NADP+ <=> UDP-N-acetyl-3-(1-carboxyvinyl)-D-glucosamine + NADPH + H+ (R03192, EC 1.3.1.98). Catalysed by UDP-N-acetylmuramate dehydrogenase: murB.
  D-Alanine <=> D-Alanyl-D-alanine. ATP + 2 D-Alanine <=> ADP + Orthophosphate + D-Alanyl-D-alanine (R01150, EC 6.3.2.4). Catalysed by D-alanine-D-alanine ligase: ddl (MMAGJ_53780).
  di-trans,poly-cis-Undecaprenyl diphosphate => di-trans,poly-cis-Undecaprenyl phosphate. di-trans,poly-cis-Undecaprenyl diphosphate + H2O <=> di-trans,poly-cis-Undecaprenyl phosphate + Orthophosphate (R05627, EC 3.6.1.27). Catalysed by undecaprenyl-diphosphatase: uppP (MMAGJ_71470).

## Other genes on the map
  MMAGJ_23580: peptidoglycan glycosyltransferase [K03588; EC 2.4.99.28]
  pbpA (MMAGJ_23590): penicillin-binding protein A [K05364]
  dacB (MMAGJ_32930): D-alanyl-D-alanine carboxypeptidase [K07259; EC 3.4.16.4, 3.4.21.-]
  MMAGJ_45930: D-alanyl-D-alanine carboxypeptidase [K07258; EC 3.4.16.4]
  MMAGJ_48250: D-alanyl-D-alanine carboxypeptidase [K07260; EC 3.4.17.14]
  MMAGJ_54140: D-alanyl-D-alanine carboxypeptidase [K07258; EC 3.4.16.4]
  MMAGJ_54150: D-alanyl-D-alanine carboxypeptidase [K07258; EC 3.4.16.4]
  ftsW (MMAGJ_71960): cell division protein FtsW [K03588; EC 2.4.99.28]
  pbpB (MMAGJ_72010): penicillin-binding protein PbpB [K03587; EC 3.4.16.4]

## Compounds on the reference map, across all species
UDP-N-acetyl-alpha-D-glucosamine; D-Alanine; trans,trans-Farnesyl diphosphate; UDP-N-acetylmuramoyl-L-alanyl-D-glutamate; D-Alanyl-D-alanine; UDP-N-acetylmuramate; UDP-N-acetylmuramoyl-L-alanine; di-trans,poly-cis-Undecaprenyl diphosphate; UDP-N-acetyl-3-(1-carboxyvinyl)-D-glucosamine; UDPMurNAc(oyl-L-Ala-D-gamma-Glu-L-Lys-D-Ala-D-Ala); MurAc(oyl-L-Ala-D-gamma-Glu-L-Lys-D-Ala-D-Ala)-diphospho-undecaprenol; UDP-N-acetylmuramoyl-L-alanyl-gamma-D-glutamyl-meso-2,6-diaminopimelate; UDP-N-acetylmuramoyl-L-alanyl-D-glutamyl-6-carboxy-L-lysyl-D-alanyl-D-alanine; UDP-N-acetylmuramoyl-L-alanyl-gamma-D-glutamyl-L-lysine; Undecaprenyl-diphospho-N-acetylmuramoyl-(N-acetylglucosamine)-L-alanyl-gamma-D-glutamyl-L-lysyl-D-alanyl-D-alanine; Undecaprenyl-diphospho-N-acetylmuramoyl-(N-acetylglucosamine)-L-alanyl-D-isoglutaminyl-L-lysyl-D-alanyl-D-alanine; Undecaprenyl-diphospho-N-acetylmuramoyl-(N-acetylglucosamine)-L-alanyl-D-isoglutaminyl-L-lysyl-(glycyl)5-D-alanyl-D-alanine; Crosslinked peptidoglycan; Undecaprenyl-diphospho-N-acetylmuramoyl-L-alanyl-D-glutamyl-meso-2,6-diaminopimeloyl-D-alanyl-D-alanine; Undecaprenyl-diphospho-N-acetylmuramoyl-(N-acetylglucosamine)-L-alanyl-D-glutamyl-meso-2,6-diaminopimeloyl-D-alanyl-D-alanine; Undecaprenyl-diphospho-N-acetylmuramoyl-(N-acetylglucosamine)-L-alanyl-D-isoglutaminyl-L-lysyl-(glycyl)-D-alanyl-D-alanine; Undecaprenyl-diphospho-N-acetylmuramoyl-(N-acetylglucosamine)-L-alanyl-D-isoglutaminyl-L-lysyl-(glycyl)3-D-alanyl-D-alanine; Undecaprenyl-diphospho-N-acetylmuramoyl-(N-acetylglucosamine)-L-alanyl-gamma-D-glutamyl-L-lysyl-(L-alanyl-L-alanyl)-D-alanyl-D-alanine; Undecaprenyl-diphospho-N-acetylmuramoyl-(N-acetylglucosamine)-L-alanyl-gamma-D-glutamyl-L-lysyl-(L-alanyl)-D-alanyl-D-alanine; di-trans,poly-cis-Undecaprenyl phosphate; di-trans,poly-cis-Undecaprenol; UDP-N-acetyl-alpha-D-muramoyl-L-alanyl-L-glutamate

## Related pathways
  D-Amino acid metabolism; Amino sugar and nucleotide sugar metabolism; Terpenoid backbone biosynthesis
